Organism: Psychromonas ingrahamii 37. Proteins placed by automatic annotation (unreviewed entries).

Sub-pathway: glutaryl-CoA from L-lysine
Step 6 of 6: dihydrolipoyllysine-residue succinyltransferase (EC 2.3.1.61). Genes: Ping_2251 (A1SWX7)
  N(6)-[(R)-dihydrolipoyl]-L-lysyl-[protein] + succinyl-CoA = N(6)-[(R)-S(8)-succinyldihydrolipoyl]-L-lysyl-[protein] + CoA [RHEA:15213]

Pathway: L-lysine degradation via saccharopine pathway (amino-acid degradation) in Psychromonas ingrahamii 37.
